Pathway: Caprolactam degradation - Pseudomonas bijieensis
KEGG pathway pbz00930
Organism: Pseudomonas bijieensis (Prokaryotes > Bacteria > other Gammaproteobacteria > Pseudomonas)
Genes are placed on KEGG's reference pathway by orthology. The organism may not use every step.
Class: Metabolism > Xenobiotics biodegradation and metabolism

Reactions
* 5-Carboxy-2-pentenoyl-CoA => (3S)-3-Hydroxyadipyl-CoA. 5-Carboxy-2-pentenoyl-CoA + H2O <=> (3S)-3-Hydroxyadipyl-CoA (R06942, EC 4.2.1.17). Catalysed by enoyl-CoA hydratase: GN234_02730; 3-hydroxyacyl-CoA dehydrogenase / enoyl-CoA hydratase / 3-hydroxybutyryl-CoA epimerase: GN234_27110; 3-hydroxyacyl-CoA dehydrogenase / enoyl-CoA hydratase / 3-hydroxybutyryl-CoA epimerase / enoyl-CoA isomerase: fadB (GN234_08805).
* (3S)-3-Hydroxyadipyl-CoA => 3-Oxoadipyl-CoA. (3S)-3-Hydroxyadipyl-CoA + NAD+ <=> 3-Oxoadipyl-CoA + NADH + H+ (R06941, EC 1.1.1.35). Catalysed by 3-hydroxyacyl-CoA dehydrogenase / enoyl-CoA hydratase / 3-hydroxybutyryl-CoA epimerase: GN234_27110; 3-hydroxyacyl-CoA dehydrogenase / enoyl-CoA hydratase / 3-hydroxybutyryl-CoA epimerase / enoyl-CoA isomerase: fadB.
* Cyclohexyl isocyanide => N-Cyclohexylformamide. N-Cyclohexylformamide <=> Cyclohexyl isocyanide + H2O (R05771, EC 4.2.1.103). Catalysed by cyclohexyl-isocyanide hydratase: GN234_27555.
